Hydrogen sulfide biosynthesis in Friedmanniomyces simplex

Class: Sulfur metabolism. Proteins placed by automatic annotation (unreviewed entries).

Sub-pathway: sulfite from sulfate
Step 1 of 3: sulfate adenylyltransferase (EC 2.7.7.4); adenylyl-sulfate kinase (EC 2.7.1.25). Genes: MET3 (B0A55_05688, A0A4U0XBZ3)
  sulfate + ATP + H(+) = adenosine 5'-phosphosulfate + diphosphate [RHEA:18133]
  adenosine 5'-phosphosulfate + ATP = 3'-phosphoadenylyl sulfate + ADP + H(+) [RHEA:24152]
